A KEGG organism pathway
Organism: Thermothelomyces thermophilus (Eukaryotes > Fungi > Ascomycetes > Sordariomycetes)
Genes are placed on KEGG's reference pathway by orthology. The organism may not use every step.

[Genes]
- MYCTH_92028: hypothetical protein [K10352]
- MYCTH_2063277: hypothetical protein [K10364]
- MYCTH_2088191: hypothetical protein [K10365]
- MYCTH_2295989: hypothetical protein [K01689; EC 4.2.1.11]
- MYCTH_2296944: hypothetical protein [K01490; EC 3.5.4.6]

This pathway is Cytoskeleton in muscle cells - Thermothelomyces thermophilus.
KEGG pathway mtm04820
Class: Cellular Processes > Cell motility
